A KEGG organism pathway
Organism: Lonsdalea britannica (Prokaryotes > Bacteria > Enterobacteria > Lonsdalea)
Derived from the reference map by orthology, which does not show that the pathway is active here.

[Reaction sequence 1 (genes listed for only part of it)]
(1) GTP => Formamidopyrimidine nucleoside triphosphate. GTP + H2O <=> Formamidopyrimidine nucleoside triphosphate (R00428, EC 3.5.4.16). Catalysed by GTP cyclohydrolase IA: CKQ53_15510.
(2) Formamidopyrimidine nucleoside triphosphate => 2,5-Diaminopyrimidine nucleoside triphosphate. Formamidopyrimidine nucleoside triphosphate + H2O <=> 2,5-Diaminopyrimidine nucleoside triphosphate + Formate (R05046, EC 3.5.4.16). Catalysed by GTP cyclohydrolase IA: CKQ53_15510.
(3) 2,5-Diaminopyrimidine nucleoside triphosphate <=> 2,5-Diamino-6-(5'-triphosphoryl-3',4'-trihydroxy-2'-oxopentyl)-amino-4-oxopyrimidine (R05048, EC 3.5.4.16). Catalysed by GTP cyclohydrolase IA: CKQ53_15510.
(4) 2,5-Diamino-6-(5'-triphosphoryl-3',4'-trihydroxy-2'-oxopentyl)-amino-4-oxopyrimidine => 7,8-Dihydroneopterin 3'-triphosphate. 7,8-Dihydroneopterin 3'-triphosphate + H2O <=> 2,5-Diamino-6-(5'-triphosphoryl-3',4'-trihydroxy-2'-oxopentyl)-amino-4-oxopyrimidine (R04639, EC 3.5.4.16). Catalysed by GTP cyclohydrolase IA: CKQ53_15510.
(5) 7,8-Dihydroneopterin 3'-triphosphate => Dihydroneopterin phosphate. 7,8-Dihydroneopterin 3'-triphosphate + H2O <=> Dihydroneopterin phosphate + Diphosphate (R04638, EC 3.6.1.67). Catalysed by dihydroneopterin triphosphate diphosphatase: CKQ53_14895.
(6) Dihydroneopterin phosphate => 7,8-Dihydroneopterin. Reaction R04621. No gene is listed for this step.
- Alternative to steps 5-6: 7,8-Dihydroneopterin 3'-triphosphate => 7,8-Dihydroneopterin. 7,8-Dihydroneopterin 3'-triphosphate + 3 H2O <=> 7,8-Dihydroneopterin + 3 Orthophosphate (R04620, EC 3.1.3.1). Catalysed by alkaline phosphatase: CKQ53_03830.
(7) 7,8-Dihydroneopterin => 6-(Hydroxymethyl)-7,8-dihydropterin. 7,8-Dihydroneopterin <=> Glycolaldehyde + 6-(Hydroxymethyl)-7,8-dihydropterin (R03504, EC 4.1.2.25). Catalysed by 7,8-dihydroneopterin aldolase/epimerase/oxygenase: folB (CKQ53_01905).
(8) 6-(Hydroxymethyl)-7,8-dihydropterin => 6-Hydroxymethyl-7,8-dihydropterin diphosphate. ATP + 6-(Hydroxymethyl)-7,8-dihydropterin <=> AMP + 6-Hydroxymethyl-7,8-dihydropterin diphosphate (R03503, EC 2.7.6.3). Catalysed by 2-amino-4-hydroxy-6-hydroxymethyldihydropteridine diphosphokinase: folK (CKQ53_00495).
(9) From the product of step 7: 6-(Hydroxymethyl)-7,8-dihydropterin => Dihydropteroate. 6-(Hydroxymethyl)-7,8-dihydropterin + 4-Aminobenzoate <=> Dihydropteroate + H2O (R03066, EC 2.5.1.15). Catalysed by dihydropteroate synthase: CKQ53_07900.
(10) From the product of step 8: 6-Hydroxymethyl-7,8-dihydropterin diphosphate => Dihydropteroate. 6-Hydroxymethyl-7,8-dihydropterin diphosphate + 4-Aminobenzoate <=> Diphosphate + Dihydropteroate (R03067, EC 2.5.1.15). Catalysed by dihydropteroate synthase: CKQ53_07900.
(11) Dihydropteroate => Dihydrofolate. ATP + Dihydropteroate + L-Glutamate <=> ADP + Orthophosphate + Dihydrofolate (R02237, EC 6.3.2.12, 6.3.2.17). Catalysed by dihydrofolate synthase / folylpolyglutamate synthase: CKQ53_16880.
(12) Dihydrofolate <=> Tetrahydrofolate. Tetrahydrofolate + NAD+ <=> Dihydrofolate + NADH + H+ (R00936, EC 1.5.1.3). Catalysed by dihydrofolate reductase: folA (CKQ53_02660). Alternatively: Tetrahydrofolate + NADP+ <=> Dihydrofolate + NADPH + H+ (R00939, EC 1.5.1.3). Catalysed by dihydrofolate reductase: folA.

[Reaction sequence 2]
(1) GTP => Formamidopyrimidine nucleoside triphosphate. Reaction R00428 (CKQ53_15510), as in step 1 of reaction sequence 1.
(2) Formamidopyrimidine nucleoside triphosphate => 2,5-Diaminopyrimidine nucleoside triphosphate. Reaction R05046 (CKQ53_15510), as in step 2 of reaction sequence 1.
(3) 2,5-Diaminopyrimidine nucleoside triphosphate => 2,5-Diamino-6-(5'-triphosphoryl-3',4'-trihydroxy-2'-oxopentyl)-amino-4-oxopyrimidine. Reaction R05048 (CKQ53_15510), as in step 3 of reaction sequence 1.
(4) 2,5-Diamino-6-(5'-triphosphoryl-3',4'-trihydroxy-2'-oxopentyl)-amino-4-oxopyrimidine => 7,8-Dihydroneopterin 3'-triphosphate. Reaction R04639 (CKQ53_15510), as in step 4 of reaction sequence 1.
(5) 7,8-Dihydroneopterin 3'-triphosphate => 6-Carboxy-5,6,7,8-tetrahydropterin. 7,8-Dihydroneopterin 3'-triphosphate + H2O <=> 6-Carboxy-5,6,7,8-tetrahydropterin + Acetaldehyde + Triphosphate (R09959, EC 4.1.2.50). Catalysed by 6-pyruvoyltetrahydropterin/6-carboxytetrahydropterin synthase: queD (CKQ53_01805).
(6) 6-Carboxy-5,6,7,8-tetrahydropterin => 7-Carboxy-7-carbaguanine. 6-Carboxy-5,6,7,8-tetrahydropterin <=> 7-Carboxy-7-carbaguanine + Ammonia (R10002, EC 4.3.99.3). Catalysed by 7-carboxy-7-deazaguanine synthase: CKQ53_01810.
(7) 7-Carboxy-7-carbaguanine => 7-Cyano-7-carbaguanine. 2 ATP + Ammonia + 7-Carboxy-7-carbaguanine <=> 2 AMP + 2 Diphosphate + 7-Cyano-7-carbaguanine (R09978, EC 6.3.4.20). Catalysed by 7-cyano-7-deazaguanine synthase: CKQ53_09735.
(8) 7-Cyano-7-carbaguanine => 7-Aminomethyl-7-carbaguanine. 7-Aminomethyl-7-carbaguanine + 2 NADP+ <=> 7-Cyano-7-carbaguanine + 2 NADPH + 2 H+ (R07605, EC 1.7.1.13). Catalysed by 7-cyano-7-deazaguanine reductase: CKQ53_08655.

[Reaction sequence 3]
(1) GTP => (8S)-3',8-Cyclo-7,8-dihydroguanosine 5'-triphosphate. GTP + S-Adenosyl-L-methionine + Reduced acceptor <=> (8S)-3',8-Cyclo-7,8-dihydroguanosine 5'-triphosphate + 5'-Deoxyadenosine + L-Methionine + Acceptor (R09394, EC 4.1.99.22). Catalysed by GTP 3',8-cyclase: CKQ53_15905.
(2) (8S)-3',8-Cyclo-7,8-dihydroguanosine 5'-triphosphate => Precursor Z. (8S)-3',8-Cyclo-7,8-dihydroguanosine 5'-triphosphate + H2O <=> Precursor Z + Diphosphate (R11372, EC 4.6.1.17). Catalysed by cyclic pyranopterin monophosphate synthase: moaC (CKQ53_15895).
(3) Precursor Z => Molybdopterin. Precursor Z + 2 Thiocarboxy-[sulfur-carrier protein] <=> Molybdopterin + 2 Sulfur-carrier protein (R09395, EC 2.8.1.12). Catalysed by molybdopterin synthase catalytic subunit: moaE (CKQ53_15885).
(4) Molybdopterin => Adenylated molybdopterin. ATP + Molybdopterin <=> Diphosphate + Adenylated molybdopterin (R09726, EC 2.7.7.75). Catalysed by molybdopterin adenylyltransferase: moaB (CKQ53_15900); molybdopterin adenylyltransferase: CKQ53_02755.
(5) Adenylated molybdopterin => Molybdoenzyme molybdenum cofactor. Adenylated molybdopterin + Molybdate <=> Molybdoenzyme molybdenum cofactor + AMP + H2O (R09735, EC 2.10.1.1). Catalysed by molybdopterin molybdotransferase: CKQ53_16030.

[Further reactions]
- GTP => 2,5-Diamino-6-(5-phospho-D-ribosylamino)pyrimidin-4(3H)-one. GTP + 4 H2O <=> Formate + 2,5-Diamino-6-(5-phospho-D-ribosylamino)pyrimidin-4(3H)-one + 2 Orthophosphate (R00425, EC 3.5.4.25). Catalysed by GTP cyclohydrolase II: ribA (CKQ53_12800).
- 7,8-Dihydroneopterin 3'-triphosphate => 6-Pyruvoyltetrahydropterin. 7,8-Dihydroneopterin 3'-triphosphate <=> 6-Pyruvoyltetrahydropterin + Triphosphate (R04286, EC 4.2.3.12). Catalysed by 6-pyruvoyltetrahydropterin/6-carboxytetrahydropterin synthase: queD.
- 7,8-Dihydroneopterin => 7,8-Dihydroxanthopterin. 7,8-Dihydroneopterin + Oxygen <=> 7,8-Dihydroxanthopterin + Formate + Glycolaldehyde (R11037, EC 1.13.11.81). Catalysed by 7,8-dihydroneopterin aldolase/epimerase/oxygenase: folB.
- 7,8-Dihydroneopterin <=> 7,8-Dihydromonapterin (R11073, EC 5.1.99.8). Catalysed by 7,8-dihydroneopterin aldolase/epimerase/oxygenase: folB.
- Dihydrofolate <=> Folate. Dihydrofolate + NAD+ <=> Folate + NADH + H+ (R02235, EC 1.5.1.3). Catalysed by dihydrofolate reductase: folA.
- Folate => Tetrahydrofolate. Tetrahydrofolate + 2 NAD+ <=> Folate + 2 NADH + 2 H+ (R00937, EC 1.5.1.3). Catalysed by dihydrofolate reductase: folA.
- Tetrahydrofolate <=> THF-L-glutamate. ATP + Tetrahydrofolate + L-Glutamate <=> ADP + Orthophosphate + THF-L-glutamate (R00942, EC 6.3.2.17). Catalysed by dihydrofolate synthase / folylpolyglutamate synthase: CKQ53_16880.
- Folate => Tetrahydrofolate. Tetrahydrofolate + 2 NADP+ <=> Folate + 2 NADPH + 2 H+ (R00940, EC 1.5.1.3). Catalysed by dihydrofolate reductase: folA.
- Dihydrofolate <=> Folate. Dihydrofolate + NADP+ <=> Folate + NADPH + H+ (R02236, EC 1.5.1.3). Catalysed by dihydrofolate reductase: folA.
- 7,8-Dihydrobiopterin => Tetrahydrobiopterin. Tetrahydrobiopterin + NADP+ <=> 7,8-Dihydrobiopterin + NADPH + H+ (R11765, EC 1.5.1.3). Catalysed by dihydrofolate reductase: folA.
- Molybdoenzyme molybdenum cofactor => Guanylyl molybdenum cofactor. Molybdoenzyme molybdenum cofactor + GTP <=> Guanylyl molybdenum cofactor + Diphosphate (R11581, EC 2.7.7.77). Catalysed by molybdenum cofactor guanylyltransferase: mobA (CKQ53_04960).
- Molybdoenzyme molybdenum cofactor => Cytidylyl molybdenum cofactor. Molybdoenzyme molybdenum cofactor + CTP <=> Cytidylyl molybdenum cofactor + Diphosphate (R11582, EC 2.7.7.76). Catalysed by molybdenum cofactor cytidylyltransferase: CKQ53_16460.
- Chorismate => 4-Amino-4-deoxychorismate. Chorismate + L-Glutamine <=> 4-Amino-4-deoxychorismate + L-Glutamate (R01716, EC 2.6.1.85). Catalysed by para-aminobenzoate synthetase component II: CKQ53_03675.
- 4-Amino-4-deoxychorismate => 4-Aminobenzoate. 4-Amino-4-deoxychorismate <=> 4-Aminobenzoate + Pyruvate (R05553, EC 4.1.3.38). Catalysed by 4-amino-4-deoxychorismate lyase: CKQ53_12240.
- THF-polyglutamate <=> THF-polyglutamate. ATP + THF-polyglutamate(n) + L-Glutamate <=> ADP + Orthophosphate + THF-polyglutamate(n+1) (R04241, EC 6.3.2.17). Catalysed by dihydrofolate synthase / folylpolyglutamate synthase: CKQ53_16880.

This pathway is Folate biosynthesis - Lonsdalea britannica.
KEGG pathway lbq00790
Class: Metabolism > Metabolism of cofactors and vitamins

[Modules complete in this genome]
- Tetrahydrofolate biosynthesis, GTP => THF (M00126)
- Molybdenum cofactor biosynthesis, GTP => molybdenum cofactor (M00880)
- PreQ1 biosynthesis, GTP => 7-Aminomethyl-7-deazaguanine (M00988)
